Worm-GEM: Transport reactions (part 7 of 20)
Organism: Caenorhabditis elegans
3801 reactions and 274 genes.

917. transport of cysteine and threonine (cytosol to extracellular)
   cysteine [cytosol] + Na+ [extracellular] + threonine [extracellular] => cysteine [extracellular] + Na+ [cytosol] + threonine [cytosol]
   Genes: glt-4
   Evidence: PMID 14770309, 14770310

918. transport of cysteine and valine (cytosol to extracellular)
   cysteine [extracellular] + Na+ [extracellular] + valine [cytosol] => cysteine [cytosol] + Na+ [cytosol] + valine [extracellular]
   Evidence: PMID 14770309, 14770310

919. transport of cysteine and isoleucine (cytosol to extracellular)
   cysteine [cytosol] + isoleucine [extracellular] + Na+ [extracellular] => cysteine [extracellular] + isoleucine [cytosol] + Na+ [cytosol]
   Genes: aat-1
   Evidence: PMID 14770309, 14770310

920. transport of cysteine and threonine (cytosol to extracellular)
   cysteine [extracellular] + Na+ [extracellular] + threonine [cytosol] => cysteine [cytosol] + Na+ [cytosol] + threonine [extracellular]
   Genes: glt-4
   Evidence: PMID 14770309, 14770310

921. transport of cysteine and lysine (cytosol to extracellular)
   cysteine [cytosol] + lysine [extracellular] => cysteine [extracellular] + lysine [cytosol]
   Genes: aat-1 and atgp-2
   Evidence: PMID 14770309, 14770310

922. transport of cysteine and homoserine (cytosol to extracellular)
   cysteine [extracellular] + homoserine [cytosol] + Na+ [extracellular] => cysteine [cytosol] + homoserine [extracellular] + Na+ [cytosol]
   Evidence: PMID 14770309, 14770310

923. transport of cysteine and ornithine (cytosol to extracellular)
   cysteine [cytosol] + ornithine [extracellular] => cysteine [extracellular] + ornithine [cytosol]
   Genes: aat-1 and atgp-2
   Evidence: PMID 14770309, 14770310

924. transport of cysteine and isoleucine (cytosol to extracellular)
   cysteine [extracellular] + isoleucine [cytosol] + Na+ [extracellular] => cysteine [cytosol] + isoleucine [extracellular] + Na+ [cytosol]
   Genes: aat-1
   Evidence: PMID 14770309, 14770310

925. transport of cysteine and histidine (cytosol to extracellular)
   cysteine [cytosol] + histidine [extracellular] => cysteine [extracellular] + histidine [cytosol]
   Genes: aat-1 and atgp-2
   Evidence: PMID 14770309, 14770310

926. transport of cysteine and lysine (cytosol to extracellular)
   cysteine [extracellular] + lysine [cytosol] + Na+ [extracellular] => cysteine [cytosol] + lysine [extracellular] + Na+ [cytosol]
   Genes: aat-1
   Evidence: PMID 14770309, 14770310

927. transport of lysine and ornithine (cytosol to extracellular)
   lysine [cytosol] + ornithine [extracellular] <=> lysine [extracellular] + ornithine [cytosol]
   Genes: aat-1 or aat-3
   Evidence: PMID 14770309, 14770310

928. transport of glycine and lysine (cytosol to extracellular)
   glycine [cytosol] + lysine [extracellular] => glycine [extracellular] + lysine [cytosol]
   Genes: aat-1 and atgp-2
   Evidence: PMID 14770309, 14770310

929. transport of glycine and serine (cytosol to extracellular)
   glycine [cytosol] + serine [extracellular] <=> glycine [extracellular] + serine [cytosol]
   Genes: aat-3 or aat-1
   Evidence: PMID 14770309, 14770310

930. transport of glycine and methionine (cytosol to extracellular)
   glycine [cytosol] + methionine [extracellular] <=> glycine [extracellular] + methionine [cytosol]
   Genes: aat-3
   Evidence: PMID 14770309, 14770310

931. transport of glycine and tryptophan (cytosol to extracellular)
   glycine [cytosol] + tryptophan [extracellular] <=> glycine [extracellular] + tryptophan [cytosol]
   Genes: aat-3
   Evidence: PMID 14770309, 14770310

932. transport of glycine and phenylalanine (cytosol to extracellular)
   glycine [cytosol] + phenylalanine [extracellular] <=> glycine [extracellular] + phenylalanine [cytosol]
   Genes: aat-3
   Evidence: PMID 14770309, 14770310

933. transport of glycine and tyrosine (cytosol to extracellular)
   glycine [cytosol] + tyrosine [extracellular] <=> glycine [extracellular] + tyrosine [cytosol]
   Genes: aat-3
   Evidence: PMID 14770309, 14770310

934. transport of glycine and leucine (cytosol to extracellular)
   glycine [cytosol] + leucine [extracellular] <=> glycine [extracellular] + leucine [cytosol]
   Genes: aat-3
   Evidence: PMID 14770309, 14770310

935. transport of glycine and valine (cytosol to extracellular)
   glycine [cytosol] + valine [extracellular] <=> glycine [extracellular] + valine [cytosol]
   Genes: aat-3
   Evidence: PMID 14770309, 14770310

936. transport of glycine and homoserine (cytosol to extracellular)
   glycine [cytosol] + homoserine [extracellular] <=> glycine [extracellular] + homoserine [cytosol]
   Genes: aat-3
   Evidence: PMID 14770309, 14770310

937. transport of glycine and isoleucine (cytosol to extracellular)
   glycine [cytosol] + isoleucine [extracellular] <=> glycine [extracellular] + isoleucine [cytosol]
   Genes: aat-3
   Evidence: PMID 14770309, 14770310

938. transport of glutamine and glycine (cytosol to extracellular)
   glutamine [cytosol] + glycine [extracellular] + Na+ [extracellular] => glutamine [extracellular] + glycine [cytosol] + Na+ [cytosol]
   Genes: aat-1
   Evidence: PMID 14770309, 14770310

939. transport of glutamine and leucine (cytosol to extracellular)
   glutamine [cytosol] + leucine [extracellular] <=> glutamine [extracellular] + leucine [cytosol]
   Genes: aat-3
   Evidence: PMID 14770309, 14770310

940. transport of glutamine and proline (cytosol to extracellular)
   glutamine [cytosol] + proline [extracellular] <=> glutamine [extracellular] + proline [cytosol]
   Genes: aat-3
   Evidence: PMID 14770309, 14770310

941. transport of glutamine and valine (cytosol to extracellular)
   glutamine [cytosol] + valine [extracellular] <=> glutamine [extracellular] + valine [cytosol]
   Genes: aat-3
   Evidence: PMID 14770309, 14770310

942. transport of glutamine and threonine (cytosol to extracellular)
   glutamine [cytosol] + threonine [extracellular] <=> glutamine [extracellular] + threonine [cytosol]
   Genes: aat-3 or aat-1
   Evidence: PMID 14770309, 14770310

943. transport of glutamine and homoserine (cytosol to extracellular)
   glutamine [cytosol] + homoserine [extracellular] <=> glutamine [extracellular] + homoserine [cytosol]
   Genes: aat-3
   Evidence: PMID 14770309, 14770310

944. transport of glutamine and isoleucine (cytosol to extracellular)
   glutamine [cytosol] + isoleucine [extracellular] <=> glutamine [extracellular] + isoleucine [cytosol]
   Genes: aat-3
   Evidence: PMID 14770309, 14770310

945. transport of glutamine and glycine (cytosol to extracellular)
   glutamine [extracellular] + glycine [cytosol] + Na+ [extracellular] => glutamine [cytosol] + glycine [extracellular] + Na+ [cytosol]
   Genes: aat-3
   Evidence: PMID 14770309, 14770310

946. transport of glutamine and serine (cytosol to extracellular)
   glutamine [cytosol] + Na+ [extracellular] + serine [extracellular] => glutamine [extracellular] + Na+ [cytosol] + serine [cytosol]
   Genes: glt-4
   Evidence: PMID 14770309, 14770310

947. transport of glutamine and serine (cytosol to extracellular)
   glutamine [extracellular] + Na+ [extracellular] + serine [cytosol] => glutamine [cytosol] + Na+ [cytosol] + serine [extracellular]
   Genes: aat-1 or glt-4
   Evidence: PMID 14770309, 14770310

948. transport of glutamine and methionine (cytosol to extracellular)
   glutamine [cytosol] + methionine [extracellular] + Na+ [extracellular] => glutamine [extracellular] + methionine [cytosol] + Na+ [cytosol]
   Genes: aat-3
   Evidence: PMID 14770309, 14770310

949. transport of glutamine and methionine (cytosol to extracellular)
   glutamine [extracellular] + methionine [cytosol] + Na+ [extracellular] => glutamine [cytosol] + methionine [extracellular] + Na+ [cytosol]
   Genes: aat-1 or aat-3
   Evidence: PMID 14770309, 14770310

950. transport of glutamine and tryptophan (cytosol to extracellular)
   glutamine [cytosol] + Na+ [extracellular] + tryptophan [extracellular] => glutamine [extracellular] + Na+ [cytosol] + tryptophan [cytosol]
   Genes: aat-1 or aat-3
   Evidence: PMID 14770309, 14770310

951. transport of glutamine and tryptophan (cytosol to extracellular)
   glutamine [extracellular] + Na+ [extracellular] + tryptophan [cytosol] => glutamine [cytosol] + Na+ [cytosol] + tryptophan [extracellular]
   Genes: aat-1 or aat-3
   Evidence: PMID 14770309, 14770310

952. transport of glutamine and phenylalanine (cytosol to extracellular)
   glutamine [cytosol] + Na+ [extracellular] + phenylalanine [extracellular] => glutamine [extracellular] + Na+ [cytosol] + phenylalanine [cytosol]
   Genes: aat-1
   Evidence: PMID 14770309, 14770310

953. transport of glutamine and phenylalanine (cytosol to extracellular)
   glutamine [extracellular] + Na+ [extracellular] + phenylalanine [cytosol] => glutamine [cytosol] + Na+ [cytosol] + phenylalanine [extracellular]
   Genes: aat-3
   Evidence: PMID 14770309, 14770310

954. transport of glutamine and tyrosine (cytosol to extracellular)
   glutamine [cytosol] + Na+ [extracellular] + tyrosine [extracellular] => glutamine [extracellular] + Na+ [cytosol] + tyrosine [cytosol]
   Genes: aat-1
   Evidence: PMID 14770309, 14770310

955. transport of glutamine and tyrosine (cytosol to extracellular)
   glutamine [extracellular] + Na+ [extracellular] + tyrosine [cytosol] => glutamine [cytosol] + Na+ [cytosol] + tyrosine [extracellular]
   Genes: aat-1 or aat-3
   Evidence: PMID 14770309, 14770310

956. transport of glutamine and leucine (cytosol to extracellular)
   glutamine [cytosol] + leucine [extracellular] + Na+ [extracellular] => glutamine [extracellular] + leucine [cytosol] + Na+ [cytosol]
   Genes: aat-1
   Evidence: PMID 14770309, 14770310

957. transport of glutamine and leucine (cytosol to extracellular)
   glutamine [extracellular] + leucine [cytosol] + Na+ [extracellular] => glutamine [cytosol] + leucine [extracellular] + Na+ [cytosol]
   Genes: aat-1 or aat-3
   Evidence: PMID 14770309, 14770310

958. transport of glutamine and proline (cytosol to extracellular)
   glutamine [cytosol] + Na+ [extracellular] + proline [extracellular] => glutamine [extracellular] + Na+ [cytosol] + proline [cytosol]
   Genes: aat-1
   Evidence: PMID 14770309, 14770310

959. transport of glutamine and proline (cytosol to extracellular)
   glutamine [extracellular] + Na+ [extracellular] + proline [cytosol] => glutamine [cytosol] + Na+ [cytosol] + proline [extracellular]
   Genes: aat-1 or aat-3
   Evidence: PMID 14770309, 14770310

960. transport of glutamine and threonine (cytosol to extracellular)
   glutamine [cytosol] + Na+ [extracellular] + threonine [extracellular] => glutamine [extracellular] + Na+ [cytosol] + threonine [cytosol]
   Genes: aat-1 or glt-4
   Evidence: PMID 14770309, 14770310

961. transport of glutamine and valine (cytosol to extracellular)
   glutamine [extracellular] + Na+ [extracellular] + valine [cytosol] => glutamine [cytosol] + Na+ [cytosol] + valine [extracellular]
   Genes: aat-1 or aat-3
   Evidence: PMID 14770309, 14770310

962. transport of glutamine and isoleucine (cytosol to extracellular)
   glutamine [cytosol] + isoleucine [extracellular] + Na+ [extracellular] => glutamine [extracellular] + isoleucine [cytosol] + Na+ [cytosol]
   Genes: aat-1
   Evidence: PMID 14770309, 14770310

963. transport of glutamine and threonine (cytosol to extracellular)
   glutamine [extracellular] + Na+ [extracellular] + threonine [cytosol] => glutamine [cytosol] + Na+ [cytosol] + threonine [extracellular]
   Genes: aat-1 or glt-4
   Evidence: PMID 14770309, 14770310

964. transport of glutamine and lysine (cytosol to extracellular)
   glutamine [cytosol] + lysine [extracellular] => glutamine [extracellular] + lysine [cytosol]
   Genes: aat-1 and atgp-2
   Evidence: PMID 14770309, 14770310

965. transport of glutamine and homoserine (cytosol to extracellular)
   glutamine [extracellular] + homoserine [cytosol] + Na+ [extracellular] => glutamine [cytosol] + homoserine [extracellular] + Na+ [cytosol]
   Genes: aat-1
   Evidence: PMID 14770309, 14770310

966. transport of glutamine and ornithine (cytosol to extracellular)
   glutamine [cytosol] + ornithine [extracellular] => glutamine [extracellular] + ornithine [cytosol]
   Genes: aat-1 and atgp-2
   Evidence: PMID 14770309, 14770310

967. transport of glutamine and isoleucine (cytosol to extracellular)
   glutamine [extracellular] + isoleucine [cytosol] + Na+ [extracellular] => glutamine [cytosol] + isoleucine [extracellular] + Na+ [cytosol]
   Genes: aat-1 or aat-3
   Evidence: PMID 14770309, 14770310

968. transport of glutamine and histidine (cytosol to extracellular)
   glutamine [cytosol] + histidine [extracellular] => glutamine [extracellular] + histidine [cytosol]
   Genes: aat-1 and atgp-2
   Evidence: PMID 14770309, 14770310

969. transport of glutamine and lysine (cytosol to extracellular)
   glutamine [extracellular] + lysine [cytosol] + Na+ [extracellular] => glutamine [cytosol] + lysine [extracellular] + Na+ [cytosol]
   Genes: aat-1
   Evidence: PMID 14770309, 14770310

970. transport of D-alanine and glutamine (cytosol to extracellular)
   D-alanine [cytosol] + glutamine [extracellular] <=> D-alanine [extracellular] + glutamine [cytosol]
   Genes: aat-1

971. transport of D-alanine and glycine (cytosol to extracellular)
   D-alanine [cytosol] + glycine [extracellular] <=> D-alanine [extracellular] + glycine [cytosol]
   Genes: aat-1

972. transport of D-alanine (cytosol to extracellular)
   D-alanine [extracellular] + H+ [extracellular] => D-alanine [cytosol] + H+ [cytosol]
   Genes: slc-36.1 or slc-36.2

973. transport of D-alanine (cytosol to peroxisome)
   D-alanine [cytosol] => D-alanine [peroxisome]
   Genes: slc-36.1 or slc-36.2

974. transport of D-alanine (cytosol to lysosome)
   D-alanine [cytosol] + H+ [cytosol] <=> D-alanine [lysosome] + H+ [lysosome]
   Genes: slc-36.1 or slc-36.2

975. transport of D-alanine (cytosol to extracellular)
   D-alanine [extracellular] => D-alanine [cytosol]
   Genes: aat-1

976. transport of glycine and serine (cytosol to extracellular)
   glycine [cytosol] + Na+ [extracellular] + serine [extracellular] => glycine [extracellular] + Na+ [cytosol] + serine [cytosol]
   Genes: aat-1 or aat-3
   Evidence: PMID 14770309, 14770310

977. transport of glycine and serine (cytosol to extracellular)
   glycine [extracellular] + Na+ [extracellular] + serine [cytosol] => glycine [cytosol] + Na+ [cytosol] + serine [extracellular]
   Genes: aat-1 or aat-3
   Evidence: PMID 14770309, 14770310

978. transport of glycine and methionine (cytosol to extracellular)
   glycine [cytosol] + methionine [extracellular] + Na+ [extracellular] => glycine [extracellular] + methionine [cytosol] + Na+ [cytosol]
   Genes: aat-1 or aat-3
   Evidence: PMID 14770309, 14770310

979. transport of glycine and methionine (cytosol to extracellular)
   glycine [extracellular] + methionine [cytosol] + Na+ [extracellular] => glycine [cytosol] + methionine [extracellular] + Na+ [cytosol]
   Genes: aat-1 or aat-3
   Evidence: PMID 14770309, 14770310

980. transport of glycine and tryptophan (cytosol to extracellular)
   glycine [cytosol] + Na+ [extracellular] + tryptophan [extracellular] => glycine [extracellular] + Na+ [cytosol] + tryptophan [cytosol]
   Genes: aat-1 or aat-3
   Evidence: PMID 14770309, 14770310

981. transport of glycine and tryptophan (cytosol to extracellular)
   glycine [extracellular] + Na+ [extracellular] + tryptophan [cytosol] => glycine [cytosol] + Na+ [cytosol] + tryptophan [extracellular]
   Genes: aat-1 or aat-3
   Evidence: PMID 14770309, 14770310

982. transport of glycine and phenylalanine (cytosol to extracellular)
   glycine [cytosol] + Na+ [extracellular] + phenylalanine [extracellular] => glycine [extracellular] + Na+ [cytosol] + phenylalanine [cytosol]
   Evidence: PMID 14770309, 14770310

983. transport of glycine and phenylalanine (cytosol to extracellular)
   glycine [extracellular] + Na+ [extracellular] + phenylalanine [cytosol] => glycine [cytosol] + Na+ [cytosol] + phenylalanine [extracellular]
   Genes: aat-1 or aat-3
   Evidence: PMID 14770309, 14770310

984. transport of glycine and tyrosine (cytosol to extracellular)
   glycine [cytosol] + Na+ [extracellular] + tyrosine [extracellular] => glycine [extracellular] + Na+ [cytosol] + tyrosine [cytosol]
   Evidence: PMID 14770309, 14770310

985. transport of glycine and tyrosine (cytosol to extracellular)
   glycine [extracellular] + Na+ [extracellular] + tyrosine [cytosol] => glycine [cytosol] + Na+ [cytosol] + tyrosine [extracellular]
   Genes: aat-3
   Evidence: PMID 14770309, 14770310

986. transport of glycine and leucine (cytosol to extracellular)
   glycine [cytosol] + leucine [extracellular] + Na+ [extracellular] => glycine [extracellular] + leucine [cytosol] + Na+ [cytosol]
   Genes: aat-1
   Evidence: PMID 14770309, 14770310

987. transport of glycine and leucine (cytosol to extracellular)
   glycine [extracellular] + leucine [cytosol] + Na+ [extracellular] => glycine [cytosol] + leucine [extracellular] + Na+ [cytosol]
   Genes: aat-1 or aat-3
   Evidence: PMID 14770309, 14770310

988. transport of glycine and proline (cytosol to extracellular)
   glycine [cytosol] + Na+ [extracellular] + proline [extracellular] => glycine [extracellular] + Na+ [cytosol] + proline [cytosol]
   Evidence: PMID 14770309, 14770310

989. transport of glycine and proline (cytosol to extracellular)
   glycine [extracellular] + Na+ [extracellular] + proline [cytosol] => glycine [cytosol] + Na+ [cytosol] + proline [extracellular]
   Genes: aat-1 or aat-3
   Evidence: PMID 14770309, 14770310

990. transport of glycine and valine (cytosol to extracellular)
   glycine [cytosol] + Na+ [extracellular] + valine [extracellular] => glycine [extracellular] + Na+ [cytosol] + valine [cytosol]
   Genes: aat-1
   Evidence: PMID 14770309, 14770310

991. transport of glycine and valine (cytosol to extracellular)
   glycine [extracellular] + Na+ [extracellular] + valine [cytosol] => glycine [cytosol] + Na+ [cytosol] + valine [extracellular]
   Genes: aat-1 or aat-3
   Evidence: PMID 14770309, 14770310

992. transport of glycine and threonine (cytosol to extracellular)
   glycine [cytosol] + Na+ [extracellular] + threonine [extracellular] => glycine [extracellular] + Na+ [cytosol] + threonine [cytosol]
   Genes: aat-1
   Evidence: PMID 14770309, 14770310

993. transport of glycine and threonine (cytosol to extracellular)
   glycine [extracellular] + Na+ [extracellular] + threonine [cytosol] => glycine [cytosol] + Na+ [cytosol] + threonine [extracellular]
   Evidence: PMID 14770309, 14770310

994. transport of glycine and homoserine (cytosol to extracellular)
   glycine [cytosol] + homoserine [extracellular] + Na+ [extracellular] => glycine [extracellular] + homoserine [cytosol] + Na+ [cytosol]
   Evidence: PMID 14770309, 14770310

995. transport of glycine and homoserine (cytosol to extracellular)
   glycine [extracellular] + homoserine [cytosol] + Na+ [extracellular] => glycine [cytosol] + homoserine [extracellular] + Na+ [cytosol]
   Genes: aat-3
   Evidence: PMID 14770309, 14770310

996. transport of glycine and isoleucine (cytosol to extracellular)
   glycine [cytosol] + isoleucine [extracellular] + Na+ [extracellular] => glycine [extracellular] + isoleucine [cytosol] + Na+ [cytosol]
   Genes: aat-1
   Evidence: PMID 14770309, 14770310

997. transport of glycine and isoleucine (cytosol to extracellular)
   glycine [extracellular] + isoleucine [cytosol] + Na+ [extracellular] => glycine [cytosol] + isoleucine [extracellular] + Na+ [cytosol]
   Genes: aat-1 or aat-3
   Evidence: PMID 14770309, 14770310

998. transport of glycine and ornithine (cytosol to extracellular)
   glycine [cytosol] + ornithine [extracellular] => glycine [extracellular] + ornithine [cytosol]
   Genes: aat-1 and atgp-2
   Evidence: PMID 14770309, 14770310

999. transport of glycine and lysine (cytosol to extracellular)
   glycine [extracellular] + lysine [cytosol] + Na+ [extracellular] => glycine [cytosol] + lysine [extracellular] + Na+ [cytosol]
   Genes: aat-1
   Evidence: PMID 14770309, 14770310

1000. transport of glycine and histidine (cytosol to extracellular)
   glycine [cytosol] + histidine [extracellular] => glycine [extracellular] + histidine [cytosol]
   Genes: aat-1 and atgp-2
   Evidence: PMID 14770309, 14770310

1001. transport of glycine and ornithine (cytosol to extracellular)
   glycine [extracellular] + Na+ [extracellular] + ornithine [cytosol] => glycine [cytosol] + Na+ [cytosol] + ornithine [extracellular]
   Genes: aat-1
   Evidence: PMID 14770309, 14770310

1002. transport of glycine (cytosol to extracellular)
   ATP [cytosol] + 3 glycine [cytosol] + H2O [cytosol] => ADP [cytosol] + 3 glycine [extracellular] + H+ [cytosol] + Pi [cytosol]
   Genes: unc-47

1003. transport of glycine and histidine (cytosol to extracellular)
   glycine [extracellular] + histidine [cytosol] + Na+ [extracellular] => glycine [cytosol] + histidine [extracellular] + Na+ [cytosol]
   Genes: aat-1
   Evidence: PMID 14770309, 14770310

1004. transport of D-serine and glycine (cytosol to extracellular)
   D-serine [cytosol] + glycine [extracellular] <=> D-serine [extracellular] + glycine [cytosol]
   Genes: aat-1

1005. transport of D-serine and glutamine (cytosol to extracellular)
   D-serine [cytosol] + glutamine [extracellular] <=> D-serine [extracellular] + glutamine [cytosol]
   Genes: aat-1

1006. transport of D-serine (cytosol to extracellular)
   D-serine [extracellular] => D-serine [cytosol]
   Genes: aat-1

1007. transport of histidine and ornithine (cytosol to extracellular)
   histidine [cytosol] + ornithine [extracellular] <=> histidine [extracellular] + ornithine [cytosol]
   Genes: aat-1 or aat-3
   Evidence: PMID 14770309, 14770310

1008. transport of histidine and serine (cytosol to extracellular)
   histidine [extracellular] + serine [cytosol] => histidine [cytosol] + serine [extracellular]
   Genes: aat-1 and atgp-2
   Evidence: PMID 14770309, 14770310

1009. transport of glutamine and histidine (cytosol to extracellular)
   glutamine [extracellular] + histidine [cytosol] + Na+ [extracellular] => glutamine [cytosol] + histidine [extracellular] + Na+ [cytosol]
   Genes: aat-1
   Evidence: PMID 14770309, 14770310

1010. transport of histidine and methionine (cytosol to extracellular)
   histidine [extracellular] + methionine [cytosol] => histidine [cytosol] + methionine [extracellular]
   Genes: aat-1 and atgp-2
   Evidence: PMID 14770309, 14770310

1011. transport of histidine and serine (cytosol to extracellular)
   histidine [cytosol] + Na+ [extracellular] + serine [extracellular] => histidine [extracellular] + Na+ [cytosol] + serine [cytosol]
   Genes: aat-1
   Evidence: PMID 14770309, 14770310

1012. transport of histidine and tryptophan (cytosol to extracellular)
   histidine [extracellular] + tryptophan [cytosol] => histidine [cytosol] + tryptophan [extracellular]
   Genes: aat-1 and atgp-2
   Evidence: PMID 14770309, 14770310

1013. transport of histidine and methionine (cytosol to extracellular)
   histidine [cytosol] + methionine [extracellular] + Na+ [extracellular] => histidine [extracellular] + methionine [cytosol] + Na+ [cytosol]
   Genes: aat-1
   Evidence: PMID 14770309, 14770310

1014. transport of histidine and phenylalanine (cytosol to extracellular)
   histidine [extracellular] + phenylalanine [cytosol] => histidine [cytosol] + phenylalanine [extracellular]
   Genes: aat-1 and atgp-2
   Evidence: PMID 14770309, 14770310

1015. transport of histidine and tryptophan (cytosol to extracellular)
   histidine [cytosol] + Na+ [extracellular] + tryptophan [extracellular] => histidine [extracellular] + Na+ [cytosol] + tryptophan [cytosol]
   Genes: aat-1
   Evidence: PMID 14770309, 14770310

1016. transport of histidine and tyrosine (cytosol to extracellular)
   histidine [extracellular] + tyrosine [cytosol] => histidine [cytosol] + tyrosine [extracellular]
   Genes: aat-1 and atgp-2
   Evidence: PMID 14770309, 14770310

1017. transport of histidine and phenylalanine (cytosol to extracellular)
   histidine [cytosol] + Na+ [extracellular] + phenylalanine [extracellular] => histidine [extracellular] + Na+ [cytosol] + phenylalanine [cytosol]
   Genes: aat-1
   Evidence: PMID 14770309, 14770310

1018. transport of histidine and leucine (cytosol to extracellular)
   histidine [extracellular] + leucine [cytosol] => histidine [cytosol] + leucine [extracellular]
   Genes: aat-1 and atgp-2
   Evidence: PMID 14770309, 14770310

1019. transport of histidine and tyrosine (cytosol to extracellular)
   histidine [cytosol] + Na+ [extracellular] + tyrosine [extracellular] => histidine [extracellular] + Na+ [cytosol] + tyrosine [cytosol]
   Genes: aat-1
   Evidence: PMID 14770309, 14770310

1020. transport of histidine and proline (cytosol to extracellular)
   histidine [extracellular] + proline [cytosol] => histidine [cytosol] + proline [extracellular]
   Genes: aat-1 and atgp-2
   Evidence: PMID 14770309, 14770310

1021. transport of cysteine and histidine (cytosol to extracellular)
   cysteine [extracellular] + histidine [cytosol] + Na+ [extracellular] => cysteine [cytosol] + histidine [extracellular] + Na+ [cytosol]
   Genes: aat-1
   Evidence: PMID 14770309, 14770310

1022. transport of asparagine and histidine (cytosol to extracellular)
   asparagine [cytosol] + histidine [extracellular] => asparagine [extracellular] + histidine [cytosol]
   Genes: aat-1 and atgp-2
   Evidence: PMID 14770309, 14770310

1023. transport of histidine and leucine (cytosol to extracellular)
   histidine [cytosol] + leucine [extracellular] + Na+ [extracellular] => histidine [extracellular] + leucine [cytosol] + Na+ [cytosol]
   Genes: aat-1
   Evidence: PMID 14770309, 14770310

1024. transport of histidine and valine (cytosol to extracellular)
   histidine [extracellular] + valine [cytosol] => histidine [cytosol] + valine [extracellular]
   Genes: aat-1 and atgp-2
   Evidence: PMID 14770309, 14770310

1025. transport of histidine and proline (cytosol to extracellular)
   histidine [cytosol] + Na+ [extracellular] + proline [extracellular] => histidine [extracellular] + Na+ [cytosol] + proline [cytosol]
   Genes: aat-1
   Evidence: PMID 14770309, 14770310

1026. transport of histidine and threonine (cytosol to extracellular)
   histidine [extracellular] + threonine [cytosol] => histidine [cytosol] + threonine [extracellular]
   Genes: aat-1 and atgp-2
   Evidence: PMID 14770309, 14770310

1027. transport of histidine and valine (cytosol to extracellular)
   histidine [cytosol] + Na+ [extracellular] + valine [extracellular] => histidine [extracellular] + Na+ [cytosol] + valine [cytosol]
   Genes: aat-1
   Evidence: PMID 14770309, 14770310

1028. transport of histidine and homoserine (cytosol to extracellular)
   histidine [extracellular] + homoserine [cytosol] => histidine [cytosol] + homoserine [extracellular]
   Genes: aat-1 and atgp-2
   Evidence: PMID 14770309, 14770310

1029. transport of histidine and threonine (cytosol to extracellular)
   histidine [cytosol] + Na+ [extracellular] + threonine [extracellular] => histidine [extracellular] + Na+ [cytosol] + threonine [cytosol]
   Genes: aat-1
   Evidence: PMID 14770309, 14770310

1030. transport of histidine and isoleucine (cytosol to extracellular)
   histidine [extracellular] + isoleucine [cytosol] => histidine [cytosol] + isoleucine [extracellular]
   Genes: aat-1 and atgp-2
   Evidence: PMID 14770309, 14770310

1031. transport of histidine and homoserine (cytosol to extracellular)
   histidine [cytosol] + homoserine [extracellular] + Na+ [extracellular] => histidine [extracellular] + homoserine [cytosol] + Na+ [cytosol]
   Genes: aat-1
   Evidence: PMID 14770309, 14770310

1032. Transport of L-Histidine by Y+Lat1 Or Y+Lat2 Transporters
   arginine [cytosol] + histidine [extracellular] + Na+ [extracellular] => arginine [extracellular] + histidine [cytosol] + Na+ [cytosol]
   Genes: aat-1
   Evidence: PMID 11546643, 18195088

1033. transport of arginine and chloride (cytosol to extracellular)
   arginine [extracellular] + chloride [extracellular] + 2 Na+ [extracellular] => arginine [cytosol] + chloride [cytosol] + 2 Na+ [cytosol]
   Genes: snf-6

1034. transport of arginine (cytosol to mitochondria)
   arginine [cytosol] + H+ [inner mitochondria] => arginine [mitochondria] + H+ [mitochondria]
   Genes: T10F2.2
   Evidence: PMID 14598172, 18406340

1035. Transport of Alanine by Y+Lat1 Or Y+Lat2 with Symporter of H
   alanine [extracellular] + arginine [cytosol] + H+ [extracellular] => alanine [cytosol] + arginine [extracellular] + H+ [cytosol]
   Genes: aat-1
   Evidence: PMID 11546643, 18195088

1036. Putrescine Export via Putrescine/Arginine Antiporter, EC 7.6.2.2
   arginine [extracellular] + putrescine [cytosol] => arginine [cytosol] + putrescine [extracellular]
   Genes: aat-1

1037. Transport of Glutamine by Y+Lat1 Or Y+Lat2 with Symporter of H
   arginine [cytosol] + glutamine [extracellular] + H+ [extracellular] => arginine [extracellular] + glutamine [cytosol] + H+ [cytosol]
   Genes: aat-1
   Evidence: PMID 11546643, 18195088

1038. Transport by Y+Lat-2 into Extracellular Space
   arginine [extracellular] + N1-acetylspermidine [cytosol] => arginine [cytosol] + N1-acetylspermidine [extracellular]
   Genes: aat-1
   Evidence: PMID 18660501

1039. Transport of Histidine by Y+Lat1 Or Y+Lat2 with Symporter of H
   arginine [cytosol] + H+ [extracellular] + histidine [extracellular] => arginine [extracellular] + H+ [cytosol] + histidine [cytosol]
   Genes: aat-1
   Evidence: PMID 11546643, 18195088

1040. transport of histidine and isoleucine (cytosol to extracellular)
   histidine [cytosol] + isoleucine [extracellular] + Na+ [extracellular] => histidine [extracellular] + isoleucine [cytosol] + Na+ [cytosol]
   Genes: aat-1
   Evidence: PMID 14770309, 14770310

1041. transport of chloride and histidine (cytosol to extracellular)
   chloride [extracellular] + histidine [extracellular] + 2 Na+ [extracellular] => chloride [cytosol] + histidine [cytosol] + 2 Na+ [cytosol]
   Genes: snf-6

1042. transport of histidine and lysine (cytosol to mitochondria)
   H+ [cytosol] + histidine [cytosol] + lysine [mitochondria] => H+ [mitochondria] + histidine [mitochondria] + lysine [cytosol]
   Genes: T10F2.2
   Evidence: PMID 14598172

1043. transport of histidine and lysine (cytosol to mitochondria)
   H+ [inner mitochondria] + histidine [mitochondria] + lysine [cytosol] => H+ [mitochondria] + histidine [cytosol] + lysine [mitochondria]
   Genes: T10F2.2
   Evidence: PMID 14598172

1044. transport of histidine and ornithine (cytosol to mitochondria)
   H+ [cytosol] + histidine [cytosol] + ornithine [mitochondria] => H+ [mitochondria] + histidine [mitochondria] + ornithine [cytosol]
   Genes: T10F2.2
   Evidence: PMID 14598172

1045. transport of histidine and ornithine (cytosol to mitochondria)
   H+ [inner mitochondria] + histidine [mitochondria] + ornithine [cytosol] => H+ [mitochondria] + histidine [cytosol] + ornithine [mitochondria]
   Genes: T10F2.2
   Evidence: PMID 14598172

1046. transport of citrulline and histidine (cytosol to mitochondria)
   citrulline [mitochondria] + H+ [inner mitochondria] + histidine [cytosol] => citrulline [cytosol] + H+ [mitochondria] + histidine [mitochondria]
   Genes: T10F2.2
   Evidence: PMID 14598172

1047. transport of citrulline and isoleucine (cytosol to extracellular)
   citrulline [cytosol] + isoleucine [extracellular] + Na+ [extracellular] => citrulline [extracellular] + isoleucine [cytosol] + Na+ [cytosol]
   Genes: aat-1
   Evidence: PMID 14770309, 14770310

1048. transport of citrulline and valine (cytosol to extracellular)
   citrulline [extracellular] + valine [cytosol] => citrulline [cytosol] + valine [extracellular]
   Genes: aat-1 and atgp-2
   Evidence: PMID 14770309, 14770310

1049. transport of citrulline and lysine (cytosol to mitochondria)
   citrulline [cytosol] + H+ [cytosol] + lysine [mitochondria] => citrulline [mitochondria] + H+ [mitochondria] + lysine [cytosol]
   Genes: T10F2.2
   Evidence: PMID 14598172

1050. transport of citrulline and ornithine (cytosol to mitochondria)
   citrulline [mitochondria] + H+ [inner mitochondria] + ornithine [cytosol] => citrulline [cytosol] + H+ [mitochondria] + ornithine [mitochondria]
   Genes: T10F2.2
   Evidence: PMID 14598172

1051. transport of citrulline and histidine (cytosol to mitochondria)
   citrulline [cytosol] + H+ [inner mitochondria] + histidine [mitochondria] => citrulline [mitochondria] + H+ [mitochondria] + histidine [cytosol]
   Genes: T10F2.2
   Evidence: PMID 14598172

1052. transport of citrulline (cytosol to mitochondria)
   citrulline [mitochondria] + H+ [inner mitochondria] => citrulline [cytosol] + H+ [mitochondria]
   Genes: T10F2.2
   Evidence: PMID 14598172, 8132483

1053. transport of citrulline and ornithine (cytosol to mitochondria)
   citrulline [cytosol] + H+ [cytosol] + ornithine [mitochondria] => citrulline [mitochondria] + H+ [mitochondria] + ornithine [cytosol]
   Genes: T10F2.2
   Evidence: PMID 14598172

1054. transport of glutamine and ornithine (cytosol to extracellular)
   glutamine [extracellular] + Na+ [extracellular] + ornithine [cytosol] => glutamine [cytosol] + Na+ [cytosol] + ornithine [extracellular]
   Genes: aat-1
   Evidence: PMID 14770309, 14770310

1055. transport of ornithine and serine (cytosol to extracellular)
   ornithine [extracellular] + serine [cytosol] => ornithine [cytosol] + serine [extracellular]
   Genes: aat-1 and atgp-2
   Evidence: PMID 14770309, 14770310

1056. transport of ornithine and serine (cytosol to extracellular)
   Na+ [extracellular] + ornithine [cytosol] + serine [extracellular] => Na+ [cytosol] + ornithine [extracellular] + serine [cytosol]
   Genes: aat-1
   Evidence: PMID 14770309, 14770310

1057. transport of methionine and ornithine (cytosol to extracellular)
   methionine [cytosol] + ornithine [extracellular] => methionine [extracellular] + ornithine [cytosol]
   Genes: aat-1 and atgp-2
   Evidence: PMID 14770309, 14770310

1058. transport of methionine (cytosol to extracellular)
   methionine [extracellular] + Na+ [extracellular] => methionine [cytosol] + Na+ [cytosol]
   Genes: oct-1
   Evidence: PMID 12845534

1059. transport of methionine (cytosol to extracellular)
   methionine [cytosol] => methionine [extracellular]
   Genes: aat-1 or aat-3 or slc-36.1 or slc-36.2
   Evidence: PMID 12930836, 16288981, 911815, 10049700, 10574970, 11389679, 11557028, 11564694, 12824232, 14574404

1060. transport of methionine and serine (cytosol to extracellular)
   methionine [cytosol] + serine [extracellular] <=> methionine [extracellular] + serine [cytosol]
   Genes: aat-3
   Evidence: PMID 14770309, 14770310

1061. transport of methionine and tryptophan (cytosol to extracellular)
   methionine [cytosol] + tryptophan [extracellular] <=> methionine [extracellular] + tryptophan [cytosol]
   Genes: aat-3
   Evidence: PMID 14770309, 14770310

1062. transport of methionine and phenylalanine (cytosol to extracellular)
   methionine [cytosol] + phenylalanine [extracellular] <=> methionine [extracellular] + phenylalanine [cytosol]
   Genes: aat-3
   Evidence: PMID 14770309, 14770310

1063. transport of methionine and tyrosine (cytosol to extracellular)
   methionine [cytosol] + tyrosine [extracellular] <=> methionine [extracellular] + tyrosine [cytosol]
   Genes: aat-3
   Evidence: PMID 14770309, 14770310

1064. transport of leucine and methionine (cytosol to extracellular)
   leucine [cytosol] + methionine [extracellular] <=> leucine [extracellular] + methionine [cytosol]
   Genes: aat-3
   Evidence: PMID 14770309, 14770310

1065. transport of leucine (cytosol to extracellular)
   leucine [cytosol] <=> leucine [extracellular]
   Genes: aat-1 or aat-3 or slc-36.1 or slc-36.2
   Evidence: PMID 12930836, 16288981, 911815, 10049700, 10574970, 11389679, 11557028, 11564694, 12824232, 14574404

1066. transport of leucine and serine (cytosol to extracellular)
   leucine [cytosol] + serine [extracellular] <=> leucine [extracellular] + serine [cytosol]
   Genes: aat-3
   Evidence: PMID 14770309, 14770310

1067. transport of leucine and tryptophan (cytosol to extracellular)
   leucine [cytosol] + tryptophan [extracellular] <=> leucine [extracellular] + tryptophan [cytosol]
   Genes: aat-3
   Evidence: PMID 14770309, 14770310

1068. transport of leucine and phenylalanine (cytosol to extracellular)
   leucine [cytosol] + phenylalanine [extracellular] <=> leucine [extracellular] + phenylalanine [cytosol]
   Genes: aat-3
   Evidence: PMID 14770309, 14770310

1069. transport of leucine and tyrosine (cytosol to extracellular)
   leucine [cytosol] + tyrosine [extracellular] <=> leucine [extracellular] + tyrosine [cytosol]
   Genes: aat-3
   Evidence: PMID 14770309, 14770310

1070. transport of leucine and proline (cytosol to extracellular)
   leucine [cytosol] + proline [extracellular] <=> leucine [extracellular] + proline [cytosol]
   Genes: aat-3
   Evidence: PMID 14770309, 14770310

1071. transport of leucine and valine (cytosol to extracellular)
   leucine [cytosol] + valine [extracellular] <=> leucine [extracellular] + valine [cytosol]
   Genes: aat-3
   Evidence: PMID 14770309, 14770310

1072. transport of leucine and threonine (cytosol to extracellular)
   leucine [cytosol] + threonine [extracellular] <=> leucine [extracellular] + threonine [cytosol]
   Genes: aat-3
   Evidence: PMID 14770309, 14770310